MapMan bin: RNA biosynthesis > transcriptional regulation > transcription factor (BZR)
Species: Brassica napus
Database: MapMan bin assignment (PLAZA 5.0)
Identifier: 15.5.37
Parent bin: RNA biosynthesis > transcriptional regulation

Genes assigned to this bin (33):
A06p15510 A09p59390 C03p81550 C02p32310 A02p29020 A07p40690 A01p02120 C08p42630 C07p50050 C08p19420 A08p29830 C06p32850 C03p92740 A05p05840 C02p46120 A03p51580 A01p10920 A02p22340 A03p47880 C02p35880 C05p17750 C06p49090 A08p14050 C07p61960 A02p19690
A07p43950 C01p02300 C07p45860 A03p64580 C01p12930 C04p06790 A07p29080 C06p52580
